Organism: Takifugu flavidus. Proteins placed by automatic annotation (unreviewed entries).

Sub-pathway: phosphatidylglycerol from CDP-diacylglycerol
Step 1 of 2: CDP-diacylglycerol--glycerol-3-phosphate 1-phosphatidyltransferase (EC 2.7.8.5). Genes: D4764_0264750 (A0A5C6MGZ4), D4764_01G0020880 (A0A5C6PS23), D4764_01G0020940 (A0A5C6PTF7), D4764_01G0020950 (A0A5C6PUG1)
  a CDP-1,2-diacyl-sn-glycerol + sn-glycerol 3-phosphate = a 1,2-diacyl-sn-glycero-3-phospho-(1'-sn-glycero-3'-phosphate) + CMP + H(+) [RHEA:12593]

Pathway: phosphatidylglycerol biosynthesis (phospholipid metabolism) in Takifugu flavidus.
